Organism: Secundilactobacillus malefermentans CBA3618, genome GCF_008033155.1 (Bacilli); 8 of 16 orthologous groups of one pathway present.

- RpoA, DNA-directed RNA polymerase, alpha subunit/40 kD subunit (COG0202): FGL90_RS01685 (WP_010619615.1, 316 aa)
- RpoB, DNA-directed RNA polymerase, beta subunit/140 kD subunit (COG0085): FGL90_RS01860 (WP_187240426.1, 1207 aa)
- RpoC, DNA-directed RNA polymerase, beta' subunit/160 kD subunit (COG0086): FGL90_RS01855 (WP_147656626.1, 1217 aa)
- RpoD, DNA-directed RNA polymerase, sigma subunit (sigma70/sigma32) (COG0568): FGL90_RS09085 (WP_147657773.1, 410 aa)
- RpoE, DNA-directed RNA polymerase specialized sigma subunit, sigma24 family (COG1595): FGL90_RS05915 (WP_147657299.1, 180 aa), FGL90_RS07305 (WP_010620518.1, 202 aa), FGL90_RS07970 (WP_147657631.1, 112 aa)
- RpoE, DNA-directed RNA polymerase, delta subunit (COG3343): FGL90_RS06890 (WP_010620772.1, 206 aa)
- RpoEps, DNA-dependent RNA polymerase auxiliary subunit epsilon (COG5503): FGL90_RS00815 (WP_010620073.1, 72 aa)
- RpoZ, DNA-directed RNA polymerase, subunit K/omega (COG1758): FGL90_RS09815 (WP_010619897.1, 73 aa)
Not found in this genome: RpoF (COG1460), RpoN (COG1508), FliA (COG1191), RPB5 (COG2012), RPB7 (COG1095), RPB9 (COG1594), RPB11 (COG1761), RPC10 (COG1996)

Pathway or system: RNA polymerase.
